Organism: Punica granatum
Source: MapMan bin assignment (PLAZA 5.0)

Genes assigned to this bin (1):
- PGR042G2462

MapMan bin: Protein homeostasis > ubiquitin-proteasome system > N-degron pathways > Pro/N-degron pathway > GID ubiquitination complex > component GID8
Identifier: 19.2.1.3.1.8
Parent bin: Protein homeostasis > ubiquitin-proteasome system > N-degron pathways > Pro/N-degron pathway > GID ubiquitination complex
